Pathway: Ascorbate and aldarate metabolism - Actinotignum urinale
KEGG pathway auu00053
Organism: Actinotignum urinale (Prokaryotes > Bacteria > Actinomycetota > Actinotignum)
Derived from the reference map by orthology, which does not show that the pathway is active here.
Only part of this genome's gene assignments is listed here.
Class: Metabolism > Carbohydrate metabolism

## Ascorbate degradation, ascorbate => D-xylulose-5P (module M00550, partly present)
(1) Ascorbate => L-Ascorbate 6-phosphate. Reaction R07671.
(2) L-Ascorbate 6-phosphate => 3-Dehydro-L-gulonate 6-phosphate. Reaction R07677.
(3) 3-Dehydro-L-gulonate 6-phosphate => L-Xylulose 5-phosphate. 3-Dehydro-L-gulonate 6-phosphate + H+ <=> L-Xylulose 5-phosphate + CO2 (R07125, EC 4.1.1.85). Catalysed by 3-dehydro-L-gulonate-6-phosphate decarboxylase: CJ184_001160.
(4) L-Xylulose 5-phosphate => L-Ribulose 5-phosphate. L-Ribulose 5-phosphate <=> L-Xylulose 5-phosphate (R03244, EC 5.1.3.22). Catalysed by L-ribulose-5-phosphate 3-epimerase: CJ184_001155.
(5) L-Ribulose 5-phosphate <=> D-Xylulose 5-phosphate (R05850, EC 5.1.3.4). Catalysed by L-ribulose-5-phosphate 4-epimerase: CJ184_001150, CJ184_003645.

## Further reactions
  beta-D-Glucuronoside => D-Glucuronate. H2O + beta-D-Glucuronoside <=> D-Glucuronate + Alcohol (R01478, EC 3.2.1.31). Catalysed by beta-glucuronidase: uidA (CJ184_002665).
